One subsystem of Gut microbiome atlas model msp_1172, a genome-scale metabolic model of unclassified Christensenellaceae-Catabacteriaceae (metagenomic species pangenome msp_1172): 5 reactions.
The model file names no subsystems; reactions are grouped by the subsystem or pathway that their identifiers have in BiGG, VMH, KEGG or MetaCyc, so a group may be only a fragment of its pathway.

reaction | equation | compartment | EC | gene rule | PMID
ATP:pyridoxal 5'-phosphotransferase | ATP + Pyridoxal -> ADP + Pyridoxal phosphate | cytosol | 2.7.1.35 | - | -
ATP:pyridoxal 5'-phosphotransferase | ATP + Pyridoxol -> ADP + Pyridoxine phosphate | cytosol | 2.7.1.35 | - | -
ATP:pyridoxal 5'-phosphotransferase | ATP + PM -> ADP + Pyridoxamine phosphate | cytosol | 2.7.1.35 | - | -
O-Phospho-4-hydroxy-L-threonine:2-oxoglutarate aminotransferase | 2-Oxoglutarate + 4-(Phosphonooxy)-threonine <-> L-Glutamate + 2-Oxo-3-hydroxy-4-phosphobutanoate | cytosol | 2.6.1.52 | - | -
O-Phospho-4-hydroxy-L-threonine phospho-lyase (adding water) | H2O + 4-(Phosphonooxy)-threonine -> Phosphate + H+ + 4-Hydroxy-L-threonine | cytosol | 4.2.3.1 | - | -

Subsystem: Vitamin B6 metabolism